# Protein modification > phosphorylation > protein serine/threonine phosphatase superfamily > PPM/PP2C Mn/Mg-dependent phosphatase families > clade J phosphatase

Organism: Oryza sativa Kitaake
Source: MapMan bin assignment (PLAZA 5.0)

Genes assigned to this bin (1):
- OsKitaake11g179100

Identifier: 18.4.25.2.10
Parent bin: Protein modification > phosphorylation > protein serine/threonine phosphatase superfamily > PPM/PP2C Mn/Mg-dependent phosphatase families
